DUMP biosynthesis in Sphingopyxis italica

Class: Pyrimidine metabolism. Proteins placed by automatic annotation (unreviewed entries).

Sub-pathway: dUMP from dCTP (dUTP route)
Step 1 of 2: dCTP deaminase (EC 3.5.4.13). Genes: dcd (GGR90_002237, A0A7X6B9R2)
  dCTP + H2O + H(+) = dUTP + NH4(+) [RHEA:22680]
Step 2 of 2: dUTP diphosphatase (EC 3.6.1.23). Genes: dut (GGR90_003155, A0A7X5XTB7)
  dUTP + H2O = dUMP + diphosphate + H(+) [RHEA:10248]
